Organism: Brucella cytisi. Proteins placed by automatic annotation (unreviewed entries).

Sub-pathway: alpha-ribazole from 5,6-dimethylbenzimidazole
Step 1 of 2: nicotinate-nucleotide--dimethylbenzimidazole phosphoribosyltransferase (EC 2.4.2.21). Genes: cobT (BLA27_19045, A0A1J6HHN0)
  5,6-dimethylbenzimidazole + nicotinate beta-D-ribonucleotide = alpha-ribazole 5'-phosphate + nicotinate + H(+) [RHEA:11196]

Pathway: alpha-ribazole biosynthesis (nucleoside biosynthesis) in Brucella cytisi.
